Carbohydrate metabolism > starch metabolism > degradation > dephosphorylation > phosphoglucan phosphatase (LSF2)
Fragaria vesca, MapMan bin assignment (PLAZA 5.0)

Identifier: 3.2.3.2.2
Parent bin: Carbohydrate metabolism > starch metabolism > degradation > dephosphorylation

Genes assigned to this bin (1):
- FvH4_7g25650
